Predicted complex ALKBH5-ALYREF-CCDC9-CHTOP and others
Organism: Homo sapiens
Complex Portal accession: CPX-24779

Components:
DDX39A (ATP-dependent RNA helicase DDX39A, UniProt O00148)
ZC3H11A (Zinc finger CCCH domain-containing protein 11A, UniProt O75152)
EIF4A3 (Eukaryotic initiation factor 4A-III, UniProt P38919)
DDX39B (Spliceosome RNA helicase DDX39B, UniProt Q13838)
RSPO1 (R-spondin-1, UniProt Q2MKA7)
NCBP3 (Nuclear cap-binding protein subunit 3, UniProt Q53F19)
THOC7 (THO complex subunit 7, UniProt Q6I9Y2)
ALKBH5 (RNA demethylase ALKBH5, UniProt Q6P6C2)
ALYREF (THO complex subunit 4, UniProt Q86V81)
THOC6 (THO complex subunit 6, UniProt Q86W42)
THOC2 (THO complex subunit 2, UniProt Q8NI27)
THOC3 (THO complex subunit 3, UniProt Q96J01)
FYTTD1 (UAP56-interacting factor, UniProt Q96QD9)
POLDIP3 (Polymerase delta-interacting protein 3, UniProt Q9BY77)
CCDC9 (Coiled-coil domain-containing protein 9, UniProt Q9Y3X0)
CHTOP (Chromatin target of PRMT1 protein, UniProt Q9Y3Y2)

hu.MAP: huMAP3_04872.1
Evidence: machine learning method evidence used in automatic assertion (ECO:0008004)